Hexose metabolism in Actinidia deliciosa

Class: Carbohydrate metabolism. Proteins placed by automatic annotation (unreviewed entries).

Member: hexokinase (EC 2.7.1.1). Genes: HK1.2 (S4SKB5)
  a D-hexose + ATP = a D-hexose 6-phosphate + ADP + H(+) [RHEA:22740]
  D-fructose + ATP = D-fructose 6-phosphate + ADP + H(+) [RHEA:16125]
